MapMan bin: Cytoskeleton organisation > microtubular network > microtubule dynamics > regulatory E3 ubiquitin ligase (MREL/JUL)
Species: Cucumis sativus
Database: MapMan bin assignment (MapMan store resource 536)
Identifier: 20.1.5.3
Parent bin: Cytoskeleton organisation > microtubular network > microtubule dynamics

Genes assigned to this bin (2):
- csav3_3g047110
- csav3_2g031390
